Molybdopterin biosynthesis in Corynebacterium kalinowskii

Class: Cofactor biosynthesis. Proteins placed by automatic annotation (unreviewed entries).

Member: molybdopterin molybdotransferase (EC 2.10.1.1). Genes: moeA1 (CKALI_02380, A0A6B8VRH6), moeA2 (CKALI_08330, A0A6B8VUY0)
  adenylyl-molybdopterin + molybdate = Mo-molybdopterin + AMP + H(+) [RHEA:35047]
Member: GTP 3',8-cyclase (EC 4.1.99.22). Genes: moaA (CKALI_02395, A0A6B8VE75)
  GTP + AH2 + S-adenosyl-L-methionine = (8S)-3',8-cyclo-7,8-dihydroguanosine 5'-triphosphate + 5'-deoxyadenosine + L-methionine + A + H(+) [RHEA:49576]
Member: cyclic pyranopterin monophosphate synthase (EC 4.6.1.17). Genes: moaC2 (CKALI_02375, A0A6B8VQS4)
  (8S)-3',8-cyclo-7,8-dihydroguanosine 5'-triphosphate = cyclic pyranopterin phosphate + diphosphate [RHEA:49580]
